Integrin-mediated cell adhesion
Equus caballus pathway, WikiPathways WP185
This pathway was inferred from Homo sapiens pathway WP185.gpml (WP185_r136990) with a 95.0% conversion rate.
Classified as: integrin mediated signaling pathway

Integrins are receptors that mediate attachment between a cell and the tissues surrounding it, which may be other cells or the extracellular matrix (ECM). They also play a role in cell signaling and thereby define cellular shape, mobility, and regulate the cell cycle.

Description reference: Wikipedia

Proteins on this pathway have targeted assays available via the CPTAC Assay Portal

Steps of the pathway (the order is not curated; it follows the arrows of the diagram):
1. SORBS1 is linked to VCL
2. ZYX is linked to VASP
3. TNS1 is linked to VCL
4. ITGB is linked to ACTN
5. ITGB is linked to TLN1
6. ITGB is linked to (CAV2, CAV3, CAV1)
7. ITGB is linked to SHC1
8. TLN1 is linked to PTK2
9. TLN1 is linked to CAPNS1
10. PTK2 -> BCAR1
11. PTK2 -> PIK3R2
12. BCAR1 -> CRK
13. CRK -> RAPGEF1
14. RAPGEF1 -> MAPK10 (catalysed by (RAP1A, RAP1B))
15. MAPK10 -> cell maintenance (dashed line)
16. CDC42 (LOC100051322) -> PAK
17. PAK -> MAPK10
18. PAK is linked to ARHGEF7
19. PXN -> BCAR1
20. PXN -> GIT2
21. PXN is linked to PTK2
22. GIT2 -> ARHGEF7
23. RAC2 -> PAK
24. RAC2 -> cell motility (dashed line)
25. CAPN -> SRC
26. SRC -> PTK2
27. PTK2 -> MEK
28. MEK -> ERK
29. ERK -> MYLK2
30. ERK -> cell proliferation (dashed line)
31. MYLK2 -> MYO
32. MYO is linked to F-actin
33. (PIK3R2, p110) -> [Phosphatidylinositol signaling system]
34. (PIK3R2, p110) -> (AKT3, AKT2, AKT1)
35. [Phosphatidylinositol signaling system] -> (VAV3, VAV2)
36. [Phosphatidylinositol signaling system] -> PDPK1
37. PDPK1 -> (AKT3, AKT2, AKT1)
38. (AKT3, AKT2, AKT1) -> cell maintenance (dashed line)
39. eca-mir-34c (MIR34C) -> CAV1 (PMID 19461653)
40. RHO -> PI5K
41. RHO -> MYPN (catalysed by (ROCK1, ROCK2))
42. PI5K -> [Phosphatidylinositol signaling system]
43. MYPN -> MYO
44. GRB2 -> SOS1
45. SOS1 -> HRAS
46. HRAS -> RAF
47. RAF -> MEK

Also drawn, without a connecting line: DOCK1; SRC; CSK; RAC1; ILK; RAC3; SHC3; FYN; RAF1; MAP2K1; MAPK1; BRAF; MAP2K2; MAPK4; ARAF; MAP2K3; MAPK6; MAP2K5; MAPK7; MAP2K6; MAPK12; ITGA1; ITGA7; ITGAE; ITGB1; ITGB7; SEPP1; PAK1; CAPN1; CAPN7; ITGA2; ITGA8; ITGAD; ITGB2; ITGB8; PAK2; CAPN2; CAPN9; ITGA3; ITGA9; ITGAL; ITGB3; PAK3; CAPN3; CAPN10; ITGA4; ITGA10; ITGAM; ITGB4; PAK4; CAPN5; CAPN11; ITGA5; ITGA11; FAM171B (ITGAV); ITGB5; PAK6; CAPN6; ITGA6; ITGA2B; ITGAX; ITGB6

Gene products (101): ITGA4, CAPN9, ILK, PTK2, ITGB3, ITGAE, SOS1, ZYX, RAP1A, ITGAM, CRK, ITGA7, MIR34C, ITGB7, MYPN, CAPN5, ITGAD, SEPP1, ROCK1, ITGAV, ITGA3, VCL, RAPGEF1, ITGA2B, CAPN6, RAC2, PXN, PAK6, MAP2K1, BCAR1, ITGB4, ITGB8, PDPK1, CAPN3, SRC, DOCK1, VAV3, BRAF, CAV2, ITGAL, ARAF, CAPN11, CAPN10, ITGAX, ITGA1, FYN, MAPK10, CSK, CAV3, RHO, HRAS, MAPK7, CAV1, ITGB6, MAPK6, SHC1, ITGB1, CAPN2, AKT3, MAP2K2, PIK3R2, ITGA9, TNS1, CAPN7, ITGA5, ITGA10, RAF1, VAV2, LOC100051322, MAP2K5, CAPNS1, ITGB2, PAK2, MAP2K3, MAPK1, SORBS1, RAP1B, MAP2K6, PAK3, ITGA2, AKT2, CAPN1, RAC1, ROCK2, GIT2, VASP, ITGA6, PAK1, AKT1, GRB2, ITGB5, ITGA8, ITGA11, ARHGEF7, MYLK2, PAK4, MAPK4, MAPK12, RAC3, TLN1, SHC3

Linked pathways: Phosphatidylinositol signaling system
Diagram labels: C3G; p130 Cas; ITGA; ECM; F-actin; PI3K; Integrin alpha; Integrin beta; CAPN; PAK
Notes on components:
- CAPN9: CAPN9; calpain 9 (nCL-4) [EC:3.4.22.17
- ILK: ILK; integrin-linked kinase [EC:2.7.1.-]
- PTK2: PTK2; PTK2 protein tyrosine kinase 2 [EC:2.7.1.112
- SOS1: SOS1; son of sevenless homolog 1 (Drosophila)
- RAP1A: RAP1A; RAP1A member of RAS oncogene family
- CRK: CRK; v-crk sarcoma virus CT10 oncogene homolog (avian
- CAPN5: CAPN5; calpain
- SEPP1: SEPP1; selenoprotein P plasma
- ROCK1: ROCK1; Rho-associated coiled-coil containing protein kinase
- VCL: VCL; vinculin
- RAPGEF1: GRF2; guanine nucleotide-releasing factor 2 (specific for crk proto-oncogene
- CAPN6: CAPN6; calpain 6 [EC:3.4.22.17]
- RAC2: RAC2; ras-related C3 botulinum toxin substrate 2 (rho family small GTP binding protein Rac2)
- PXN: PXN; paxillin
- PAK6: PAK6; p21(CDKN1A)-activated kinase
- MAP2K1: MAP2K1; mitogen-activated protein kinase kinase 1 [EC:2.7.1.-]
- BCAR1: BCAR1; breast cancer anti-estrogen resistance 1
- PDPK1: PDPK1; 3-phosphoinositide dependent protein kinase-1 [EC:2.7.1.37]
- CAPN3: CAPN3; calpain 3 (p94) [EC:3.4.22.17]
- SRC: SRC; v-src sarcoma (Schmidt-Ruppin A-2) viral oncogene homolog (avian) [EC:2.7.1.112]
- DOCK1: DOCK1; dedicator of cyto-kinesis
- VAV3: VAV3; vav 3 oncogene
- BRAF: BRAF; v-raf murine sarcoma viral oncogene homolog B1 [EC:2.7.1.-]
- CAV2: CAV2; caveolin 2
- ARAF: ARAF1; v-raf murine sarcoma 3611 viral oncogene homolog 1 [EC:2.7.1.-]
- CAPN11: CAPN11; calpain 11 [EC:3.4.22.17]
- CAPN10: CAPN10; calpain 10 [EC:3.4.22.17
- FYN: FYN; FYN oncogene related to SRC FGR YES [EC:2.7.1.112]
- CSK: CSK; c-src tyrosine kinase [EC:2.7.1.112]
- CAV3: CAV3; caveolin 3
- RHO: RHO; rhodopsin (opsin 2 rod pigment) (retinitis pigmentosa 4 autosomal dominant)
- MAPK7: MAPK7; mitogen-activated protein kinase 7 [EC:2.7.1.-
- CAV1: CAV1; caveolin 1 caveolae protein 22kD
- MAPK6: MAPK6; mitogen-activated protein kinase 6 [EC:2.7.1.-]
- SHC1: SHC1; SHC (Src homology 2 domain containing) transforming protein 1
- CAPN2: CAPN2; calpain 2 (m/II) large subunit [EC:3.4.22.17]
- AKT3: AKT3; v-akt murine thymoma viral oncogene homolog 3 (protein kinase B gamma) [EC:2.7.1.-]
- MAP2K2: MAP2K2; mitogen-activated protein kinase kinase 2 [EC:2.7.1.-]
- PIK3R2: PIK3R2; phosphoinositide-3-kinase regulatory subunit polypeptide 2 (p85 beta)
- CAPN7: CAPN7; calpain 7 [EC:3.4.22.17
- RAF1: RAF1; v-raf-1 murine leukemia viral oncogene homolog 1 [EC:2.7.1.-]
- VAV2: VAV2; vav 2 oncogene
- CDC42 (LOC100051322): CDC42; cell division cycle 42 (GTP binding protein 25kD)
- MAP2K5: MAP2K5; mitogen-activated protein kinase kinase 5 [EC:2.7.1.-]
- CAPNS1: CAPNS1; calpain small subunit 1 [EC:3.4.22.17]
- PAK2: PAK2; p21 (CDKN1A)-activated kinase 2 [EC:2.7.1.-]
- MAP2K3: MAP2K3; mitogen-activated protein kinase kinase 3 [EC:2.7.1.-]
- MAPK1: MAPK1; mitogen-activated protein kinase 1 [EC:2.7.1.-]
- SORBS1: SH3D5; SH3-domain protein 5 (ponsin
- RAP1B: RAP1B; RAP1B member of RAS oncogene family
- MAP2K6: MAP2K6; mitogen-activated protein kinase kinase 6 [EC:2.7.1.-
- PAK3: PAK3; p21 (CDKN1A)-activated kinase 3 [EC:2.7.1.-]
- AKT2: AKT2; v-akt murine thymoma viral oncogene homolog 2 [EC:2.7.1.-]
- CAPN1: CAPN1; calpain 1 (mu/I) large subunit [EC:3.4.22.17]
- RAC1: RAC1; ras-related C3 botulinum toxin substrate 1 (rho family small GTP binding protein Rac1)
- ROCK2: ROCK2; Rho-associated coiled-coil containing protein kinase
- GIT2: GIT2; G protein-coupled receptor kinase-interactor 2
- VASP: VASP; vasodilator-stimulated phosphoprotein
- PAK1: PAK1; p21/Cdc42/Rac1-activated kinase 1 (STE20 homolog yeast) [EC:2.7.1.-]
- AKT1: AKT1; v-akt murine thymoma viral oncogene homolog 1 [EC:2.7.1.-]
- GRB2: GRB2; growth factor receptor-bound protein 2
- ARHGEF7: ARHGEF7; Rho guanine nucleotide exchange factor (GEF) 7
- MYLK2: MYLK2; myosin light chain kinase 2 skeletal muscle [EC:2.7.1.117
- PAK4: PAK4; p21(CDKN1A)-activated kinase 4 [EC:2.7.1.-]
- MAPK4: MAPK4; mitogen-activated protein kinase 4 [EC:2.7.1.-]
- MAPK12: MAPK12; mitogen-activated protein kinase 12 [EC:2.7.1.-]
- RAC3: RAC3; ras-related C3 botulinum toxin substrate 3 (rho family small GTP binding protein Rac3)
- TLN1: TLN1; talin 1
- SHC3: SHC3; neuronal Sh
References:
- Sepulveda JL et al. (2005) Assembly and signaling of adhesion complexes. Curr Top Dev Biol. PMID 16125000
- Hermeking H (2010) The miR-34 family in cancer and apoptosis. Cell Death Differ. PMID 19461653